Arginine and proline metabolism in Vibrio superstes
Subsystem of 198815.4 (emmamglass/ProbioticsAndWomensHealth), a genome-scale metabolic model of Vibrio superstes. It holds 46 reactions and 59 genes.
The model file names no subsystems; reactions are grouped by the subsystem or pathway that their identifiers have in BiGG, VMH, KEGG or MetaCyc, so a group may be only a fragment of its pathway.
Identifiers like vbr:A6E01_17855 are KEGG genes, often of other species, which seem to stand in for this genome's matching genes.

- L-Arginine + H+ ⇌ Agmatine + CO2 in the cytosol. ARGDC (EC 4.1.1.19), encoded by vbr:A6E01_17855.
- H2O + Agmatine → N-Carbamoylputrescine + NH3 in the cytosol. AGMATINE-DEIMINASE-RXN (EC 3.5.3.12), encoded by vbr:A6E01_13700.
- N-Carbamoylputrescine + H2O + 2 H+ → CO2 + NH3 + Putrescine in the cytosol. N-Carbamoylputrescine amidohydrolase (EC 3.5.1.53), encoded by vbr:A6E01_13695.
- Putrescine + Acetyl-CoA → N-Acetylputrescine + CoA + H+ in the cytosol. Acetyl-Coa:Putrescine N-Acetyltransferase (EC 2.3.1.57), encoded by bsus:Q433_14220 or nac:AQV86_03820 or hdl:HALDL1_16270 or hall:LC1Hm_2442 or sure:SporoP32a_06800 or sje:AAV35_000985.
- Pyruvate + Putrescine ⇌ 4-Aminobutanal + L-Alanine in the cytosol. putrescine:pyruvate aminotransferase (EC 2.6.1.-, 2.6.1.113, 2.6.1.29), encoded by vbr:A6E01_17960.
- H2O + NADP + 4-Aminobutanal ⇌ NADPH + 2 H+ + GABA in the cytosol. 4-Aminobutyraldehyde:NAD+ oxidoreductase (EC 1.2.1.3), encoded by cad:Curi_c27520 or bxe:Bxe_A0172 or sld:T261_0279.
- H2O + NAD + 4-Aminobutanal ⇌ NADH + 2 H+ + GABA in the cytosol. 1-pyrroline dehydrogenase (EC 1.2.1.-, 1.2.1.19, 1.2.1.3), encoded by cad:Curi_c27520 or vbr:A6E01_17925 or bxe:Bxe_A0172 or sld:T261_0279.
- H2O + gamma-Glutamyl-GABA ⇌ L-Glutamate + GABA in the cytosol. 4-(Glutamylamino)butanoate amidohydrolase (EC 3.5.1.94), encoded by vfu:vfu_A02175.
- Acetyl-CoA + L-Glutamate → CoA + N-Acetyl-L-glutamate + H+ in the cytosol. Amino-Acid N-Acetyltransferase (EC 2.3.1.1), encoded by rbn:RBXJA2T_00809 or mek:MSKOL_0306 or cart:PA27867_3129 or vbr:A6E01_01040 or vbr:A6E01_03050.
- ATP + N-Acetyl-L-glutamate ⇌ ADP + n-acetylglutamyl-phosphate in the cytosol. ACETYLGLUTKIN-RXN (EC 2.7.2.8), encoded by vbr:A6E01_01030.
- n-acetylglutamyl-phosphate + NADPH + H+ ⇌ 2-Acetamido-5-oxopentanoate + NADP + Phosphate in the cytosol. N-Acetyl-G-Glutamyl-Phosphate Reductase, Irreversible, Mitochondrial (EC 1.2.1.38), encoded by vbr:A6E01_01025.
- 2-Oxoglutarate + N-Acetylornithine ⇌ L-Glutamate + 2-Acetamido-5-oxopentanoate in the cytosol. 2-N-acetyl-L-ornithine:2-oxoglutarate 5-aminotransferase (EC 2.6.1.11), encoded by vbr:A6E01_01130.
- L-Glutamate5-semialdehyde + H2O + NAD ⇌ NADH + L-Glutamate + 2 H+ in the cytosol. L-Glutamate 5-semialdehyde:NAD+ oxidoreductase (EC 1.2.1.88, 1.5.1.12), encoded by vbr:A6E01_13120 or thac:CSC3H3_11690.
- (2S,4R)-2-amino-4-hydroxypentanedioate + 2-Oxoglutarate ⇌ (2R)-2-hydroxy-4-oxopentanedioate + L-Glutamate in the cytosol. L-erythro-4-Hydroxyglutamate:2-oxoglutarate aminotransferase (EC 2.6.1.1, 2.6.1.23), encoded by vbr:A6E01_16095.
- H2O + N-Succinyl-L-glutamate ⇌ L-Glutamate + Succinate in the cytosol. N-Succinyl-L-Glutamate Amidohydrolase (EC 3.5.1.96), encoded by vbr:A6E01_06230.
- ATP + L-Glutamate + Putrescine → gamma-L-Glutamylputrescine + ADP + Phosphate + H+ in the cytosol. glutamate putrescine ligase (EC 6.3.1.11), encoded by vbr:A6E01_13670.
- gamma-L-Glutamylputrescine + H2O + O2 → gamma-glutamyl-gamma-butyraldehyde + NH3 + H2O2 in the cytosol. rxn05124 (EC 1.4.3.-, 1.4.3.M3), encoded by rbs:RHODOSMS8_01550 or vbr:A6E01_17975 or vbr:A6E01_13690.
- H2O + NAD + gamma-glutamyl-gamma-butyraldehyde ⇌ gamma-Glutamyl-GABA + NADH + 2 H+ in the cytosol. rxn05126 (EC 1.2.1.-), encoded by vbr:A6E01_13685.
- H2O + NADP + gamma-glutamyl-gamma-butyraldehyde ⇌ NADPH + 2 H+ + gamma-Glutamyl-GABA in the cytosol. gamma-glutamyl-gamma aminobutyric acid dehydrogenase (EC 1.2.1.-), encoded by vbr:A6E01_13685.
- ATP + L-Glutamate ⇌ ADP + L-Glutamyl 5-phosphate in the cytosol. ATP-L-glutamate 5-phosphotransferase (EC 2.7.2.11), encoded by vbr:A6E01_09910.
- L-Glutamyl 5-phosphate + NADPH + H+ → NADP + Phosphate + L-Glutamate5-semialdehyde in the cytosol. Glutamate-5-Semialdehyde Dehydrogenase, Glyoxysome (EC 1.2.1.41), encoded by vbr:A6E01_09905.
- NADPH + H+ + Putrescine + L-Aspartate4-semialdehyde ⇌ (2S)-2-amino-5-[(3-aminopropyl)amino]pentanoate + H2O + NADP in the cytosol. Carboxyspermidine:Nadp+ Oxidoreductase (EC 1.5.1.-, 1.5.1.43), encoded by vbr:A6E01_05850.
- H+ + (2S)-2-amino-5-[(3-aminopropyl)amino]pentanoate → Spermidine + CO2 in the cytosol. carboxyspermidine carboxy-lyase (spermidine-forming) (EC 4.1.1.-, 4.1.1.96), encoded by vbr:A6E01_05855.
- H2O + Agmatine → Urea + Putrescine in the cytosol. Agmatinase (EC 3.5.3.11), encoded by vbr:A6E01_17850.
- Urea + ATP + H2CO3 ⇌ ADP + Phosphate + H+ + Allophanate in the cytosol. Urea:carbon-dioxide ligase (ADP-forming) (EC 6.3.4.6), encoded by vbr:A6E01_13620.
- Allophanate + H2O + 3 H+ → 2 CO2 + 2 NH3 in the cytosol. Urea-1-carboxylate amidohydrolase (EC 3.5.1.54), encoded by acb:A1S_1269 or ret:RHE_PC00188 or vbr:A6E01_13625 or ndp:E2C04_14660.
- 4-Hydroxy-L-glutamate + NADH + 2 H+ ⇌ L-4-Hydroxyglutamatesemialdehyde + H2O + NAD in the cytosol. L-erythro-4-Hydroxyglutamate:NAD+ oxidoreductase (EC 1.5.1.12, 1.5.99.8), encoded by vbr:A6E01_13120 or thac:CSC3H3_11690.
- Succinyl-CoA + L-Arginine → N2-Succinyl-L-arginine + CoA + H+ in the cytosol. Succinyl-Coa:L-Arginine N2-Succinyltransferase (EC 2.3.1.109), encoded by vbr:A6E01_01135 or vbr:A6E01_13215.
- 2 H2O + 2 H+ + N2-Succinyl-L-arginine → N2-Succinyl-L-ornithine + CO2 + 2 NH3 in the cytosol. N2-Succinyl-L-Arginine Iminohydrolase (Decarboxylating) (EC 2.6.1.69, 3.5.3.23), encoded by vbr:A6E01_13210.
- Creatinine + H2O + H+ ⇌ N-Methylhydantoin + NH3 in the cytosol. Creatinine iminohydrolase (EC 3.5.4.1, 3.5.4.21), encoded by vbr:A6E01_13760.
- N-Methylhydantoin + 2 H2O + ATP → N-Carbamoylsarcosine + ADP + Phosphate + 2 H+ in the cytosol. N-Methylimidazolidine-2,4-dione amidohydrolase (ATP-hydrolysing) (EC 3.5.2.14), encoded by elq:Ga0102493_11592.
- N4-Acetylaminobutanal + H2O + NAD ⇌ 4-Acetamidobutanoate + NADH + 2 H+ in the cytosol. N4-Acetylaminobutanal:NAD+ oxidoreductase (EC 1.2.1.3), encoded by cad:Curi_c27520 or bxe:Bxe_A0172 or sld:T261_0279.
- H2O + L-Arginine → NH3 + Citrulline in the cytosol. ARGININE-DEIMINASE-RXN (EC 3.5.3.6), encoded by vbr:A6E01_11350.
- N-Acetyl-L-citrulline + H2O ⇌ Acetate + Citrulline in the cytosol. N-acetyl-L-citrulline amidohydrolase (EC 3.5.1.16), encoded by vbr:A6E01_01020.
- N-Acetylornithine + H2O ⇌ Ornithine + Acetate in the cytosol. 2-N-acetyl-L-ornithine amidohydrolase (EC 3.5.1.14, 3.5.1.16), encoded by vbr:A6E01_01020.
- Ornithine + Carbamoylphosphate → Phosphate + H+ + Citrulline in the cytosol. Carbamoyl-phosphate:L-ornithine carbamoyltransferase (EC 2.1.3.3), encoded by vbr:A6E01_11355.
- L-Proline + NADP ⇌ NADPH + 2 H+ + 1-Pyrroline-5-carboxylate in the cytosol. 1-pyrroline-5-carboxylate reductase (EC 1.5.1.2), encoded by vbr:A6E01_11085 or aka:TKWG_11425 or srw:TUE45_01401.
- NAD + L-Proline ⇌ NADH + 2 H+ + 1-Pyrroline-5-carboxylate in the cytosol. 1-pyrroline-5-carboxylate reductase (EC 1.5.1.2), encoded by vbr:A6E01_11085 or aka:TKWG_11425 or srw:TUE45_01401.
- trans-4-Hydroxy-L-proline + NAD ⇌ 3-Hydroxy-L-1-pyrroline-5-carboxylate + NADH + 2 H+ in the cytosol. HPROa (EC 1.5.1.2), encoded by vbr:A6E01_11085 or aka:TKWG_11425 or srw:TUE45_01401.
- NADP + trans-4-Hydroxy-L-proline ⇌ NADPH + 2 H+ + 3-Hydroxy-L-1-pyrroline-5-carboxylate in the cytosol. L-hydroxyproline dehydrogenase (NADP) (EC 1.5.1.2), encoded by vbr:A6E01_11085 or aka:TKWG_11425 or srw:TUE45_01401.
- N-Succinyl-L-glutamate 5-semialdehyde + H2O + NAD ⇌ N-Succinyl-L-glutamate + NADH + 2 H+ in the cytosol. N-Succinyl-L-Glutamate 5-Semialdehyde:Nad+ Oxidoreductase (EC 1.2.1.-, 1.2.1.71), encoded by vbr:A6E01_01140.
- 1,3-Propanediamine + NADPH + H+ + L-Aspartate4-semialdehyde ⇌ (2S)-2-amino-4-[(3-aminopropyl)amino]butanoate + H2O + NADP in the cytosol. Carboxynorspermidine:Nadp+ Oxidoreductase (EC 1.5.1.-, 1.5.1.43), encoded by vbr:A6E01_05850.
- H+ + (2S)-2-amino-4-[(3-aminopropyl)amino]butanoate → Bis(3-aminopropyl)amine + CO2 in the cytosol. carboxynorspermidine carboxy-lyase (norspermidine-forming) (EC 4.1.1.-, 4.1.1.96), encoded by vbr:A6E01_05855.
- 4-Guanidinobutanamide + H2O → 4-Guanidinobutanoate + NH3 in the cytosol. 4-Guanidinobutanamide amidohydrolase (EC 3.5.1.4), encoded by lagg:B0E33_10030 or bcq:BCQ_2472 or sync:CB0101_02305 or vbr:A6E01_17800.
- 4-Guanidinobutanal + H2O + NAD ⇌ NADH + 2 H+ + 4-Guanidinobutanoate in the cytosol. 4-Guanidinobutanal:NAD+ 1-oxidoreductase (EC 1.2.1.54), encoded by vbr:A6E01_17925.
- L-Proline → D-Proline in the cytosol. Proline Racemase (EC 5.1.1.4), encoded by hdi:HDIA_0807.

Genes: rbn:RBXJA2T_00809, mek:MSKOL_0306, cart:PA27867_3129, vbr:A6E01_01040, vbr:A6E01_03050, vbr:A6E01_17855, vbr:A6E01_13120, thac:CSC3H3_11690, elq:Ga0102493_11592, vbr:A6E01_16095, vbr:A6E01_01135, vbr:A6E01_13215, rbs:RHODOSMS8_01550, vbr:A6E01_17975, vbr:A6E01_13690, vbr:A6E01_13700, vbr:A6E01_01025, acb:A1S_1269, ret:RHE_PC00188, vbr:A6E01_13625, ndp:E2C04_14660, bsus:Q433_14220, nac:AQV86_03820, hdl:HALDL1_16270, hall:LC1Hm_2442, sure:SporoP32a_06800, sje:AAV35_000985, vbr:A6E01_17960, vbr:A6E01_13760, cad:Curi_c27520, bxe:Bxe_A0172, sld:T261_0279, vbr:A6E01_17925, vbr:A6E01_11350, vbr:A6E01_13210, vbr:A6E01_11085, aka:TKWG_11425, srw:TUE45_01401, vbr:A6E01_01020, vbr:A6E01_13685, vbr:A6E01_01140, vbr:A6E01_09905, vbr:A6E01_13620, vbr:A6E01_05850, lagg:B0E33_10030, bcq:BCQ_2472, sync:CB0101_02305, vbr:A6E01_17800, vbr:A6E01_06230, vbr:A6E01_01030, vbr:A6E01_13670, vfu:vfu_A02175, vbr:A6E01_13695, vbr:A6E01_01130, vbr:A6E01_09910, vbr:A6E01_05855, vbr:A6E01_11355, vbr:A6E01_17850, hdi:HDIA_0807